Glutathione metabolism in Psychrobacter immobilis

Class: Sulfur metabolism. Proteins placed by automatic annotation (unreviewed entries).

Member: gamma-glutamyltransferase (EC 2.3.2.2); glutathione gamma-glutamate hydrolase (EC 3.4.19.13). Genes: C8D84_12220 (A0A2V1ZPC3)
  an N-terminal (5-L-glutamyl)-[peptide] + an alpha-amino acid = 5-L-glutamyl amino acid + an N-terminal L-alpha-aminoacyl-[peptide] [RHEA:23904]
  glutathione + H2O = L-cysteinylglycine + L-glutamate [RHEA:28807]
  an S-substituted glutathione + H2O = an S-substituted L-cysteinylglycine + L-glutamate [RHEA:59468]
